Organism: Pantoea coffeiphila. Proteins placed by automatic annotation (unreviewed entries).

Sub-pathway: succinate from succinyl-CoA (ligase route)
Step 1 of 1: succinate--CoA ligase (ADP-forming) (EC 6.2.1.5); succinate--CoA ligase (GDP-forming) (EC 6.2.1.4). Genes: sucC (CQW29_02340, A0A2S9II68), sucD (CQW29_02345, A0A2S9II92)
  succinate + ATP + CoA = succinyl-CoA + ADP + phosphate [RHEA:17661]
  GTP + succinate + CoA = succinyl-CoA + GDP + phosphate [RHEA:22120]

Sub-pathway: fumarate from succinate (eukaryal route)
Step 1 of 1: succinate dehydrogenase (EC 1.3.5.1). Genes: CQW29_02320 (A0A2S9II88)
  a quinone + succinate = fumarate + a quinol [RHEA:40523]

Sub-pathway: (S)-malate from fumarate
Step 1 of 1: fumarate hydratase (EC 4.2.1.2). Genes: fumC (CQW29_25240, A0A2S9I4F9)
  (S)-malate = fumarate + H2O [RHEA:12460]

Sub-pathway: oxaloacetate from (S)-malate (quinone route)
Step 1 of 1: malate dehydrogenase (quinone) (EC 1.1.5.4). Genes: mqo (CQW29_19855, A0A2S9I7R5), mqo (CQW29_16185, A0A2S9I9D4)
  (S)-malate + a quinone = a quinol + oxaloacetate [RHEA:46012]

Sub-pathway: isocitrate from oxaloacetate
Step 1 of 2: citrate synthase (unknown stereospecificity) (EC 2.3.3.16); citrate (Si)-synthase (EC 2.3.3.1). Genes: gltA (CQW29_02305, A0A2S9II72)
  oxaloacetate + acetyl-CoA + H2O = citrate + CoA + H(+) [RHEA:16845]
Step 2 of 2: aconitate hydratase (EC 4.2.1.3). Genes: acnA (CQW29_23625, A0A2S9I549)
  citrate = D-threo-isocitrate [RHEA:10336]
Step 2 of 2: aconitate hydratase (EC 4.2.1.3); 2-methylisocitrate dehydratase (EC 4.2.1.99). Genes: acnB (CQW29_24715, A0A2S9I4X4)
  citrate = D-threo-isocitrate [RHEA:10336]
  (2S,3R)-3-hydroxybutane-1,2,3-tricarboxylate = 2-methyl-cis-aconitate + H2O [RHEA:17941]

Not placed at a step:
Other members. Genes: sdhD (CQW29_02315, A0A2S9II73)

Pathway: tricarboxylic acid cycle (carbohydrate metabolism) in Pantoea coffeiphila.
